AMP biosynthesis via salvage pathway in Peucedramus taeniatus

Class: Purine metabolism. Proteins placed by automatic annotation (unreviewed entries).

Sub-pathway: AMP from adenine
Step 1 of 1: adenine phosphoribosyltransferase (EC 2.4.2.7). Genes: Aprt (PEUTAE_R09659, A0A852F3L9)
  AMP + diphosphate = 5-phospho-alpha-D-ribose 1-diphosphate + adenine [RHEA:16609]

Sub-pathway: AMP from adenosine
Step 1 of 1: adenosine kinase (EC 2.7.1.20). Genes: Adk (PEUTAE_R08383, A0A852EWW8)
  adenosine + ATP = AMP + ADP + H(+) [RHEA:20824]
